Arginine biosynthesis - Arcobacter suis
KEGG pathway asui00220
Organism: Arcobacter suis (Prokaryotes > Bacteria > Campylobacterota > Arcobacter)
Projected from a reference pathway through KEGG orthologs, so not all of it need apply to this organism.
Class: Metabolism > Amino acid metabolism

## Ornithine biosynthesis, glutamate => ornithine (module M00028, complete in this genome)
(1) L-Glutamate => N-Acetyl-L-glutamate. Acetyl-CoA + L-Glutamate <=> CoA + N-Acetyl-L-glutamate (R00259, EC 2.3.1.1). Catalysed by amino-acid N-acetyltransferase: ASUIS_1569; glutamate N-acetyltransferase / amino-acid N-acetyltransferase: argJ (ASUIS_2058).
(2) N-Acetyl-L-glutamate => N-Acetyl-L-glutamate 5-phosphate. ATP + N-Acetyl-L-glutamate <=> ADP + N-Acetyl-L-glutamate 5-phosphate (R02649, EC 2.7.2.8). Catalysed by acetylglutamate kinase: argB (ASUIS_2297).
(3) N-Acetyl-L-glutamate 5-phosphate => N-Acetyl-L-glutamate 5-semialdehyde. N-Acetyl-L-glutamate 5-semialdehyde + Orthophosphate + NADP+ <=> N-Acetyl-L-glutamate 5-phosphate + NADPH + H+ (R03443, EC 1.2.1.38). Catalysed by N-acetyl-gamma-glutamyl-phosphate reductase: argC (ASUIS_0724), argCII (ASUIS_1597).
(4) N-Acetyl-L-glutamate 5-semialdehyde => N-Acetylornithine. N-Acetylornithine + 2-Oxoglutarate <=> N-Acetyl-L-glutamate 5-semialdehyde + L-Glutamate (R02283, EC 2.6.1.11). Catalysed by acetylornithine/N-succinyldiaminopimelate aminotransferase: argD (ASUIS_0333), argDII (ASUIS_1012).
(5) N-Acetylornithine <=> L-Ornithine. N-Acetylornithine + L-Glutamate <=> L-Ornithine + N-Acetyl-L-glutamate (R02282, EC 2.3.1.35). Catalysed by glutamate N-acetyltransferase / amino-acid N-acetyltransferase: argJ.

## Arginine biosynthesis, ornithine => arginine (module M00844, complete in this genome)
(1) Carbamoyl phosphate + L-Ornithine => L-Citrulline. Carbamoyl phosphate + L-Ornithine <=> Orthophosphate + L-Citrulline (R01398, EC 2.1.3.3). Catalysed by ornithine carbamoyltransferase: argF (ASUIS_1347).
(2) L-Citrulline + L-Aspartate => N-(L-Arginino)succinate. ATP + L-Citrulline + L-Aspartate <=> AMP + Diphosphate + N-(L-Arginino)succinate (R01954, EC 6.3.4.5). Catalysed by argininosuccinate synthase: argG (ASUIS_1382).
(3) N-(L-Arginino)succinate => L-Arginine + Fumarate. N-(L-Arginino)succinate <=> Fumarate + L-Arginine (R01086, EC 4.3.2.1). Catalysed by argininosuccinate lyase: argH (ASUIS_0720).

## Ornithine-ammonia cycle (module M00978, partly present)
(1) Ammonia => L-Glutamine. ATP + L-Glutamate + Ammonia <=> ADP + Orthophosphate + L-Glutamine (R00253, EC 6.3.1.2). Catalysed by glutamine synthetase: glnA (ASUIS_2248).
(2) L-Glutamine => Carbamoyl phosphate. 2 ATP + L-Glutamine + HCO3- + H2O <=> 2 ADP + Orthophosphate + L-Glutamate + Carbamoyl phosphate (R00575, EC 6.3.5.5). Catalysed by carbamoyl-phosphate synthase large subunit: carB (ASUIS_1538); carbamoyl-phosphate synthase small subunit: carA (ASUIS_0145).
(3) Carbamoyl phosphate => L-Citrulline. Reaction R01398 (argF), as in step 1 of module M00844.
(4) L-Citrulline => N-(L-Arginino)succinate. Reaction R01954 (argG), as in step 2 of module M00844.
(5) N-(L-Arginino)succinate => L-Arginine. Reaction R01086 (argH), as in step 3 of module M00844.
(6) L-Arginine => CO2 + Ammonia. Reaction R13308. No gene is listed for this step.

## Further reactions
  L-Glutamate <=> Ammonia. L-Glutamate + NADP+ + H2O <=> 2-Oxoglutarate + Ammonia + NADPH + H+ (R00248, EC 1.4.1.4). Catalysed by glutamate dehydrogenase (NADP+): gdhA (ASUIS_0354).
  L-Glutamine => Ammonia. L-Glutamine + H2O <=> L-Glutamate + Ammonia (R00256, EC 3.5.1.2, 6.3.5.5). Catalysed by glutaminase: glsA (ASUIS_2630); carbamoyl-phosphate synthase large subunit: carB; carbamoyl-phosphate synthase small subunit: carA; phosphoribosylformylglycinamidine synthase subunit PurQ / glutaminase: purQ (ASUIS_2389).
  Urea => Ammonia + HCO3-. Urea + 2 H2O <=> HCO3- + 2 Ammonia (R13420, EC 3.5.1.5). Catalysed by urease subunit alpha: ureB (ASUIS_0958); urease subunit gamma/beta: ureA (ASUIS_0957).
  2-Oxoglutarate => L-Glutamate. L-Aspartate + 2-Oxoglutarate <=> Oxaloacetate + L-Glutamate (R00355, EC 2.6.1.1). Catalysed by aspartate aminotransferase: aspB (ASUIS_1661).

## Compounds on the reference map, across all species
CO2; Ammonia; L-Glutamate; 2-Oxoglutarate; L-Aspartate; L-Arginine; L-Glutamine; L-Ornithine; Urea; Fumarate; Carbamoyl phosphate; HCO3-; L-Citrulline; N-Acetylornithine; N-Acetyl-L-glutamate; Urea-1-carboxylate; N-Acetyl-L-glutamate 5-semialdehyde; N-(L-Arginino)succinate; N-Acetyl-L-glutamate 5-phosphate; N-Acetyl-L-citrulline; LysW-L-glutamate; LysW-L-glutamyl 5-phosphate; LysW-L-glutamate 5-semialdehyde; LysW-L-ornithine

## Modules complete in this genome
  Ornithine biosynthesis, glutamate => ornithine (M00028)
  Arginine biosynthesis, ornithine => arginine (M00844)

## Related pathways
  Citrate cycle (TCA cycle); Pyrimidine metabolism; Alanine, aspartate and glutamate metabolism; Arginine and proline metabolism; D-Amino acid metabolism; Nitrogen metabolism
